Organism: Hydrogenophaga crocea. Proteins placed by automatic annotation (unreviewed entries).

Member: 4-hydroxybenzoate polyprenyltransferase (EC 2.5.1.39). Genes: ubiA (G9Q37_14335, A0A6G8IJ59)
  all-trans-octaprenyl diphosphate + 4-hydroxybenzoate = 4-hydroxy-3-(all-trans-octaprenyl)benzoate + diphosphate [RHEA:27782]
Member: 2-methoxy-6-polyprenyl-1,4-benzoquinol methylase (EC 2.1.1.201); demethylmenaquinone methyltransferase (EC 2.1.1.163). Genes: ubiE (G9Q37_21170, A0A6G8INB3)
  a 2-methoxy-6-(all-trans-polyprenyl)benzene-1,4-diol + S-adenosyl-L-methionine = a 5-methoxy-2-methyl-3-(all-trans-polyprenyl)benzene-1,4-diol + S-adenosyl-L-homocysteine + H(+) [RHEA:28286]
  a 2-demethylmenaquinol + S-adenosyl-L-methionine = a menaquinol + S-adenosyl-L-homocysteine + H(+) [RHEA:42640]
Member: 3-demethylubiquinol 3-O-methyltransferase (EC 2.1.1.64); 2-polyprenyl-6-hydroxyphenol methylase (EC 2.1.1.222). Genes: ubiG (G9Q37_03905, A0A6G8IE35)
  a 3-demethylubiquinol + S-adenosyl-L-methionine = a ubiquinol + S-adenosyl-L-homocysteine + H(+) [RHEA:44380]
  a 3-(all-trans-polyprenyl)benzene-1,2-diol + S-adenosyl-L-methionine = a 2-methoxy-6-(all-trans-polyprenyl)phenol + S-adenosyl-L-homocysteine + H(+) [RHEA:31411]
Member: 3-demethoxyubiquinol 3-hydroxylase (EC 1.14.99.60). Genes: coq7 (G9Q37_20620, A0A6G8IMP8)
  a 5-methoxy-2-methyl-3-(all-trans-polyprenyl)benzene-1,4-diol + AH2 + O2 = a 3-demethylubiquinol + A + H2O [RHEA:50908]
Other members. Genes: ubiB (G9Q37_21185, A0A6G8INE7)

Pathway: ubiquinone biosynthesis (cofactor biosynthesis) in Hydrogenophaga crocea.
